Secobarbital Action Pathway (SMP0126809, PW128413)

Organism: Homo sapiens
Category: Drug Action

Reactions among these elements:
1. L-Glutamic acid <=> γ-Aminobutyric acid + Carbon dioxide; catalyst: Glutamate decarboxylase 1 (GAD1)

Proteins:
Gamma-aminobutyric acid receptor subunit beta-2 (GABRB2, P47870); Gamma-aminobutyric acid receptor subunit gamma-2 (GABRG2, P18507); Gamma-aminobutyric acid receptor subunit alpha-1 (GABRA1, P14867); Adenylate cyclase type 1 (ADCY1, Q08828); Vesicular inhibitory amino acid transporter (SLC32A1, Q9H598); Voltage-dependent P/Q-type calcium channel subunit alpha-1A (CACNA1A, O00555); Glutamate decarboxylase 1 (GAD1, Q99259)

Compounds and other labels in the diagram:
L-Glutamic acid; Magnesium; Pyridoxal 5'-phosphate; Secobarbital; γ-Aminobutyric acid

Summary:
Secobarbital is a barbiturate derivative that serves as a short-term treatment for insomnia, offering an array of properties including anesthesia induction, anticonvulsant effects, and sedative-hypnotic capabilities. It finds use in inducing anesthesia before other general anesthetic agents and for brief surgical, diagnostic, or therapeutic procedures with limited painful stimuli. While barbiturates like secobarbital don't provide significant analgesia and might even incite excitation in the presence of pain, their metabolization primarily occurs through the hepatic microsomal enzyme system, with resultant metabolites being excreted mainly through urine, and occasionally through feces. Overdose manifestations encompass lethargy, lack of coordination, cognitive impairment, slowed speech, impaired judgment, drowsiness, shallow breathing, instability, and, in severe instances, potential progression to coma and fatality.

References:
PMID 29126136, PMID 2465923, PMID 15489334, PMID 2847710, PMID 25124326, PMID 27789573, PMID 8264558, PMID 11328646, PMID 16924025, PMID 20485450, PMID 8088791, PMID 1549570, PMID 1683462, PMID 24482543